Organism: Flexivirga oryzae. Proteins placed by automatic annotation (unreviewed entries).

Member: thymidylate synthase (EC 2.1.1.45). Genes: thyA (FHU39_000462, A0A839MYJ0)
  dUMP + (6R)-5,10-methylene-5,6,7,8-tetrahydrofolate = 7,8-dihydrofolate + dTMP [RHEA:12104]

Pathway: dTTP biosynthesis (pyrimidine metabolism) in Flexivirga oryzae.
